N-acetylmuramate degradation in Streptomyces candidus

Class: Amino-sugar metabolism. Proteins placed by automatic annotation (unreviewed entries).

Member: N-acetylmuramic acid 6-phosphate etherase (EC 4.2.1.126). Genes: murQ (HNQ79_002089, A0A7X0HDJ4)
  N-acetyl-D-muramate 6-phosphate + H2O = N-acetyl-D-glucosamine 6-phosphate + (R)-lactate [RHEA:26410]
